EMBL GEMs Pacificibacter marinus DSM 25228: Exchange and demand reactions
Organism: Pacificibacter marinus DSM 25228
139 reactions.

Boundary reactions, extracellular space, both ways: D-Glucose; H2O; 2',3'-Cyclic AMP; 2',3'-Cyclic CMP; 2',3'-Cyclic GMP; 2',3'-Cyclic UMP; 2-Dehydro-D-gluconate; H+; 2-Phosphoglycolate; 3,4-Dihydroxy-trans-cinnamate; L-Leucine; 3'-AMP; 3'-cmp; 3'-GMP; 3 Hydroxyphenylacetic acid; 3-Methylbutanoic acid; L-alanine-D-glutamate-meso-2,6-diaminoheptanedioate; 3'-UMP; 4-Hydroxybenzaldehyde; L-Alanine; Chloride; L-alanine-D-glutamate-meso-2,6-diaminoheptanedioate-D-alanine; Dextrin; Acetaldehyde; Acetate; Phosphate; R Acetoin; Ammonium; Agmatine; D-Alanine; L-Glutamine; Glycine; L-Threonine; Cys-Gly; Maltose; N-Acetyl-D-glucosamine(anhydrous)N-Acetylmuramic acid; D Arabinose; Fe3+; L-Lysine; Potassium; L-Proline; Methanol; R R 2 3 Butanediol; Butanol; Butyrate (n-C4:0); Benzaldehyde; Benzoate; Calcium; Choline sulfate; Citrate; Magnesium; Mn2+; Co2+; Zinc; Succinate; Formate; Oxalate; CO2; Cu2+; Cu+; Cyanate; O2; L-Glutamate; Dihydroxyacetone; D-Serine; 1-deoxy-D-xylulose; D-Galacturonate; Ethanol; H2; Fe2+; Ferulate; Formamide; D-Fructose; Sn-Glycero-3-phosphocholine; Sn-Glycero-3-phospho-1-inositol; Glycerophosphoserine; D-Galactonate; D Galactarate; D-Galactarate; D-Glucuronate; Glycerol 3-phosphate; Glycine betaine; Glycerol 2-phosphate; Glycerol; Guanosine; Guanine; Hydrogen sulfide; Hexanesulfonate; L-Histidine; 4-Hydroxyphenylacetate; Hypoxanthine; Hexanoate (n-C6:0); Taurine; Isobutyrate; L-Isoleucine; Myo-Inositol; KDO(2)-lipid IV(A); Lactose; Maltoheptaose; Mannotetraose; Melibiose; L-Methionine; Molybdate; Undecaprenyl diphosphate; Nitrite; Nitrate; Uridine; Undecaprenyl diphosphate galactose-rhamnose-mannose-abequose-acetyl; Phthiocerol dimycocerosate A (Mtb); Propionate (n-C3:0); L-Prolinylglycine; Putrescine; Pyridoxine; Pyruvate; Sulfate; L-Valine; Raffinose; Spermidine; Urea; D-Ribose; Salmochelin-S4-Fe-III; Salmochelin-S4; D-Sorbitol; Sulfite; Sulfur; Sucrose; Thiamin; Toluene; Trehalose; Thiosulfate; Undecaprenyl phosphate; Xanthine; D-Xylose.

Boundary reactions, cytosol, leaves the system: 2-Octaprenyl-6-hydroxyphenol; 5'-deoxyribose; Bis-molybdopterin guanine dinucleotide; Heme O; Lipoate (protein bound); Siroheme.